Organism: Escherichia coli (strain 55989 / EAEC)
Category: Metabolite Pathway / Metabolic
Propagated by homology from SMP0290494

Description:
The salDE operon in Acinetobacter sp. strain ADP1 plays a critical role in the catabolism of ethyl salicylate, enabling the bacterium to utilize this aromatic ester as a carbon source. The operon is induced by the presence of ethyl salicylate through the action of the Arer protein, an aromatic-responsive transcriptional regulator. When ethyl salicylate is present in the environment, it binds to Arer, causing a conformational change that allows Arer to activate the transcription of the salDE operon. The operon encodes two key proteins: SalD, a transporter responsible for the uptake of ethyl salicylate into the cell, and SalE, an esterase that hydrolyzes ethyl salicylate into salicylate and ethanol. The salicylate produced by SalE serves as a critical inducer for the salAR operon, which encodes enzymes that further metabolize salicylate into catechol and ultimately feeding into the TCA cycle for energy production. Thus, the salDE operon acts as a crucial link between the transport and initial breakdown of ethyl salicylate and the activation of downstream metabolic pathways, enabling the bacterium to efficiently degrade and utilize this aromatic compound. The regulatory role of Arer ensures that the operon is expressed only when ethyl salicylate is available, optimizing the cell's metabolic response to environmental conditions.

Proteins:
DNA-directed RNA polymerase subunit alpha; DNA-directed RNA polymerase subunit omega; Long-chain fatty acid transport protein; Membrane protein; RpoA

Genes in the diagram:
salD, fadL

Compounds and other labels in the diagram:
Ethanol; Ethyl salicylate; Promoter; Protein; Salicylic acid; Water

Pathway: Catabolism of salicylate esters (SalDE Operon activation) (SMP0537737)